Ascorbate and aldarate metabolism - Pectobacterium atrosepticum JG10-08
KEGG pathway patr00053
Organism: Pectobacterium atrosepticum JG10-08 (Prokaryotes > Bacteria > Enterobacteria > Pectobacterium)
The steps and any description are KEGG's general ones. This genome's genes are matched to them by orthology.
Class: Metabolism > Carbohydrate metabolism

## Reactions
* UDP-glucose => UDP-glucuronate. UDP-glucose + H2O + 2 NAD+ <=> UDP-glucuronate + 2 NADH + 2 H+ (R00286, EC 1.1.1.22). Catalysed by UDPglucose 6-dehydrogenase: EV46_15580.
* Ascorbate => L-Ascorbate 6-phosphate. Protein N(pi)-phospho-L-histidine + Ascorbate <=> Protein histidine + L-Ascorbate 6-phosphate (R07671, EC 2.7.1.194). Catalysed by ascorbate PTS system EIIA or EIIAB component: EV46_11340, cmtB (EV46_18500); ascorbate PTS system EIIB component: EV46_11325, EV46_18505; ascorbate PTS system EIIC component: EV46_11330, EV46_18510.
* L-Galactose => L-Galactono-1,4-lactone. L-Galactose + NAD+ <=> L-Galactono-1,4-lactone + NADH + H+ (R07675, EC 1.1.1.122). Catalysed by D-threo-aldose 1-dehydrogenase: EV46_01375.
* D-Glucarate <=> 5-Dehydro-4-deoxy-D-glucarate. D-Glucarate <=> 5-Dehydro-4-deoxy-D-glucarate + H2O (R02752, EC 4.2.1.40). Catalysed by glucarate dehydratase: gudD (EV46_17740).
* 5-Dehydro-4-deoxy-D-glucarate <=> 2-Hydroxy-3-oxopropanoate + Pyruvate. 5-Dehydro-4-deoxy-D-glucarate <=> Pyruvate + 2-Hydroxy-3-oxopropanoate (R02754, EC 4.1.2.20). Catalysed by 2-dehydro-3-deoxyglucarate aldolase: EV46_17735.
* 2-Hydroxy-3-oxopropanoate + Pyruvate <=> 2-Dehydro-3-deoxy-D-glucarate (R03277, EC 4.1.2.20). Catalysed by 2-dehydro-3-deoxyglucarate aldolase: EV46_17735.
* D-Glucarate <=> 2-Dehydro-3-deoxy-D-glucarate. D-Glucarate <=> 2-Dehydro-3-deoxy-D-glucarate + H2O (R08056, EC 4.2.1.40). Catalysed by glucarate dehydratase: gudD.
* L-Galactonate => D-Tagaturonate. L-Galactonate + NAD+ <=> D-Tagaturonate + NADH + H+ (R12146, EC 1.1.1.414). Catalysed by L-galactonate 5-dehydrogenase: EV46_21815.
* D-Galactarate <=> 5-Dehydro-4-deoxy-D-glucarate. D-Galactarate <=> 5-Dehydro-4-deoxy-D-glucarate + H2O (R05608, EC 4.2.1.42). Catalysed by galactarate dehydratase: garD (EV46_17755); L-talarate/galactarate dehydratase: EV46_05095.

## Compounds on the reference map, across all species
Pyruvate; 2-Oxoglutarate; UDP-glucose; Ascorbate; GDP-mannose; myo-Inositol; UDP-glucuronate; D-Glucuronate; D-Arabinose; D-Xylulose 5-phosphate; L-Arabinose; D-Galacturonate; 2,5-Dioxopentanoate; L-Arabinonate; D-Tagaturonate; UDP-D-galacturonate; 3-Dehydro-L-gulonate; D-Arabinono-1,4-lactone; 5-Dehydro-4-deoxy-D-glucarate; 2-Dehydro-3-deoxy-L-arabinonate; L-Gulonate; D-Glucarate; D-Arabinonate; D-Galactarate; L-Gulono-1,4-lactone; Monodehydroascorbate; L-Ribulose 5-phosphate; L-Arabinono-1,4-lactone; L-Galactono-1,4-lactone; 2-Hydroxy-3-oxopropanoate; Threonate; L-Galactose; GDP-L-galactose; D-Glucuronolactone; beta-D-Glucuronoside; 3-Dehydro-L-threonate; L-xylo-Hexulonolactone; L-Xylulose 5-phosphate; 2-Dehydro-3-deoxy-D-xylonate; 2-Dehydro-3-deoxy-D-glucarate; 1-Phospho-alpha-D-galacturonate; (4R,5S)-4,5,6-Trihydroxy-2,3-dioxohexanoate; D-Glucuronate 1-phosphate; L-Xylonate; L-Lyxonate; Dehydroascorbate; Dehydro-D-arabinono-1,4-lactone; 3-Dehydro-L-gulonate 6-phosphate; L-Gulose; L-Gulose 1-phosphate; GDP-L-gulose; beta-L-Galactose 1-phosphate; L-Galactonate; L-Ascorbate 6-phosphate; D-Galactaro-1,5-lactone; D-Galactaro-1,4-lactone; L-Galactono-1,5-lactone

## Related pathways
* Citrate cycle (TCA cycle); Pentose and glucuronate interconversions; Fructose and mannose metabolism; Amino sugar and nucleotide sugar metabolism; Glyoxylate and dicarboxylate metabolism
